# RNA processing > RNA modification > adenosine deamination > TAD2-TAD3 tRNA adenosine deaminase complex

Organism: Pisum sativum
Source: MapMan bin assignment (PLAZA 5.0)

RNA processing > RNA modification > adenosine deamination > TAD2-TAD3 tRNA adenosine deaminase complex > component TAD2 (1):
Psat3g085920

RNA processing > RNA modification > adenosine deamination > TAD2-TAD3 tRNA adenosine deaminase complex > component TAD3 (1):
Psat7g014680

Identifier: 16.5.1.2
Parent bin: RNA processing > RNA modification > adenosine deamination
Child terms with annotated genes: RNA processing > RNA modification > adenosine deamination > TAD2-TAD3 tRNA adenosine deaminase complex > component TAD2 (1); RNA processing > RNA modification > adenosine deamination > TAD2-TAD3 tRNA adenosine deaminase complex > component TAD3 (1)
